LPS lipid A biosynthesis in Ferrovibrio terrae

Class: Bacterial outer membrane biogenesis. Proteins placed by automatic annotation (unreviewed entries).

Member: UDP-N-acetylglucosamine diphosphorylase (EC 2.7.7.23); glucosamine-1-phosphate N-acetyltransferase (EC 2.3.1.157). Genes: glmU (FNB15_19050, A0A516H654)
  N-acetyl-alpha-D-glucosamine 1-phosphate + UTP + H(+) = UDP-N-acetyl-alpha-D-glucosamine + diphosphate [RHEA:13509]
  alpha-D-glucosamine 1-phosphate + acetyl-CoA = N-acetyl-alpha-D-glucosamine 1-phosphate + CoA + H(+) [RHEA:13725]
Member: UDP-3-O-(3-hydroxymyristoyl)glucosamine N-acyltransferase (EC 2.3.1.191). Genes: lpxD (FNB15_17545, A0A516H586)
  a UDP-3-O-[(3R)-3-hydroxyacyl]-alpha-D-glucosamine + a (3R)-hydroxyacyl-[ACP] = a UDP-2-N,3-O-bis[(3R)-3-hydroxyacyl]-alpha-D-glucosamine + holo-[ACP] + H(+) [RHEA:53836]
Member: lipid-A-disaccharide synthase (EC 2.4.1.182). Genes: lpxB (FNB15_17525, A0A516H588)
  a lipid X + a UDP-2-N,3-O-bis[(3R)-3-hydroxyacyl]-alpha-D-glucosamine = a lipid A disaccharide + UDP + H(+) [RHEA:67828]
